# Two-component system - Amycolatopsis carbonis
KEGG pathway acab02020
Organism: Amycolatopsis carbonis (Prokaryotes > Bacteria > Actinomycetota > Amycolatopsis)
Projected from a reference pathway through KEGG orthologs, so not all of it need apply to this organism.
Class: Environmental Information Processing > Signal transduction

Interactions and regulation (reference wiring, genes placed by orthology)
* Key: -> activation, -| inhibition, => induced expression, =| repressed expression, --- binding, -+- dissociation, ..> indirect effect, -/- lost interaction, ... state change.
* Orthophosphate is linked to QRX50_05150 [senX3] (relation type not given)
* Potassium cation -> QRX50_47215 [kdpD]
* CO is linked to QRX50_07250 [devS] group (QRX50_07250 [devS], QRX50_24705 [devS], QRX50_24715 [devS], QRX50_26745 [devS]) (relation type not given)
* Nitric oxide is linked to QRX50_07250 [devS] group (relation type not given)
* mtrB/QRX50_25875 [mtrB]/QRX50_41435 [mtrB] -> mtrA (phosphorylation)
* mtrA => dnaA

Genes
* QRX50_12450: NAD-dependent malic enzyme [K00027; EC 1.1.1.38]
* QRX50_15690: NADP-dependent malic enzyme [K00027; EC 1.1.1.38]
* QRX50_31125: malic enzyme-like NAD(P)-binding protein [K00027; EC 1.1.1.38]
* QRX50_47085: NAD-dependent malic enzyme [K00027; EC 1.1.1.38]
* QRX50_04675: nucleotide sugar dehydrogenase [K00066; EC 1.1.1.132]
* QRX50_02300: cytochrome ubiquinol oxidase subunit I [K00425; EC 7.1.1.7]
* QRX50_07265: cytochrome ubiquinol oxidase subunit I [K00425; EC 7.1.1.7]
* QRX50_14335: cytochrome ubiquinol oxidase subunit I [K00425; EC 7.1.1.7]
* cydB (QRX50_07260): (GenBank) cytochrome d ubiquinol oxidase subunit II [K00426; EC 7.1.1.7]
* QRX50_14340: cytochrome d ubiquinol oxidase subunit II [K00426; EC 7.1.1.7]
* QRX50_08725: acetyl-CoA C-acetyltransferase [K00626; EC 2.3.1.9]
* QRX50_14890: acetyl-CoA C-acetyltransferase [K00626; EC 2.3.1.9]
* QRX50_15900: acetyl-CoA C-acetyltransferase [K00626; EC 2.3.1.9]
* QRX50_38870: thiolase family protein [K00626; EC 2.3.1.9]
* QRX50_48540: acetyl-CoA C-acetyltransferase [K00626; EC 2.3.1.9]
* QRX50_46985: [protein-PII] uridylyltransferase [K00990; EC 2.7.7.59]
* phoA (QRX50_43110): (GenBank) alkaline phosphatase [K01077; EC 3.1.3.1]
* QRX50_17935: alkaline phosphatase D family protein [K01113; EC 3.1.3.1]
* QRX50_36440: alkaline phosphatase D family protein [K01113; EC 3.1.3.1]
* QRX50_48725: alkaline phosphatase D family protein [K01113; EC 3.1.3.1]
* QRX50_26250: glutaminase [K01425; EC 3.5.1.2]
* kdpA (QRX50_47230): potassium-transporting ATPase potassium-binding subunit [K01546]
* kdpB (QRX50_47225): (GenBank) potassium-transporting ATPase subunit KdpB [K01547; EC 7.2.2.6]
* QRX50_07685: CoA ester lyase [K01644; EC 4.1.3.34]
* QRX50_18515: CoA ester lyase [K01644; EC 4.1.3.34]
* QRX50_30375: CoA ester lyase [K01644; EC 4.1.3.34]
* QRX50_37995: CoA ester lyase [K01644; EC 4.1.3.34]
* QRX50_39395: CoA ester lyase [K01644; EC 4.1.3.34]
* wecB (QRX50_03865): (GenBank) UDP-N-acetylglucosamine 2-epimerase (non-hydrolyzing) [K01791; EC 5.1.3.14]
* QRX50_10695: UDP-N-acetylglucosamine 2-epimerase [K01791; EC 5.1.3.14]
* glnA (QRX50_01410): (GenBank) type I glutamate--ammonia ligase [K01915; EC 6.3.1.2]
* glnA (QRX50_01475): (GenBank) type I glutamate--ammonia ligase [K01915; EC 6.3.1.2]
* QRX50_18650: glutamine synthetase family protein [K01915; EC 6.3.1.2]
* glnA (QRX50_37255): (GenBank) type I glutamate--ammonia ligase [K01915; EC 6.3.1.2]
* QRX50_43505: glutamine synthetase [K01915; EC 6.3.1.2]
* QRX50_44060: glutamine synthetase family protein [K01915; EC 6.3.1.2]
* QRX50_45530: glutamine synthetase family protein [K01915; EC 6.3.1.2]
* QRX50_47630: glutamine synthetase family protein [K01915; EC 6.3.1.2]
* pstS (QRX50_10110): (GenBank) phosphate ABC transporter substrate-binding protein PstS [K02040]
* QRX50_20615: substrate-binding domain-containing protein [K02040]
* QRX50_42860: COX15\/CtaA family protein [K02259; EC 1.17.99.9]
* QRX50_11190: TadA family conjugal transfer-associated ATPase [K02283; EC 7.4.2.8]
* dnaA (QRX50_08120): chromosomal replication initiator protein [K02313]
* QRX50_02225: trypsin-like peptidase domain-containing protein [K04771; EC 3.4.21.107]
* QRX50_06305: nickel-dependent hydrogenase large subunit [K06281; EC 1.12.99.6]
* QRX50_06300: hydrogenase expression protein HypE [K06282; EC 1.12.99.6]
* uraH (QRX50_47065): (GenBank) hydroxyisourate hydrolase [K07127; EC 3.5.2.17]
* QRX50_14660: M15 family metallopeptidase [K07260; EC 3.4.17.14]
* QRX50_39495: D-alanyl-D-alanine carboxypeptidase family protein [K07260; EC 3.4.17.14]
* QRX50_41425: D-alanyl-D-alanine carboxypeptidase [K07260; EC 3.4.17.14]
* QRX50_47215: sensor histidine kinase KdpD [K07646; EC 2.7.13.3]
* QRX50_13550: HAMP domain-containing sensor histidine kinase [K07653; EC 2.7.13.3]
* mtrB (QRX50_15490): (GenBank) MtrAB system histidine kinase MtrB [K07654; EC 2.7.13.3]
* QRX50_25875: HAMP domain-containing sensor histidine kinase [K07654; EC 2.7.13.3]
* QRX50_41435: HAMP domain-containing sensor histidine kinase [K07654; EC 2.7.13.3]
* mtrA (QRX50_15485): two-component system, OmpR family, response regulator MtrA [K07670]
* QRX50_07250: histidine kinase [K07682; EC 2.7.13.3]
* QRX50_24705: GAF domain-containing protein [K07682; EC 2.7.13.3]
* QRX50_24715: GAF domain-containing protein [K07682; EC 2.7.13.3]
* QRX50_26745: GAF domain-containing sensor histidine kinase [K07682; EC 2.7.13.3]
* QRX50_05150: ATP-binding protein [K07768; EC 2.7.13.3]
* QRX50_00415: histidine kinase [K07778; EC 2.7.13.3]
* QRX50_07850: histidine kinase [K07778; EC 2.7.13.3]
* QRX50_23145: histidine kinase [K07778; EC 2.7.13.3]
* QRX50_22500: cation:dicarboxylase symporter family transporter [K11103]
* QRX50_27365: cation:dicarboxylase symporter family transporter [K11103]
* QRX50_39530: cation:dicarboxylase symporter family transporter [K11103]
* QRX50_01700: low molecular weight protein-tyrosine-phosphatase [K25307; EC 3.1.3.48]
